# Vesicle trafficking > post-Golgi trafficking > clathrin coated vesicle (CCV) machinery > TPLATE cargo co-adaptor complex > component LOLITA

Organism: Lactuca sativa
Source: MapMan bin assignment (PLAZA 5.0)

Genes assigned to this bin (1):
- Lsat_1_v5_gn_1_2440

Identifier: 22.3.1.7.3
Parent bin: Vesicle trafficking > post-Golgi trafficking > clathrin coated vesicle (CCV) machinery > TPLATE cargo co-adaptor complex
